Glycine, serine, alanine, and threonine metabolism in Lactobacillus camelliae DSM 22697 JCM 13995
Subsystem of AGORA2 Lactobacillus camelliae DSM 22697 JCM 13995, a genome-scale metabolic model of Lactobacillus camelliae DSM 22697 JCM 13995, version 2.01. It holds 7 reactions and 4 genes.
Reactions are grouped by the subsystem they have in other AGORA2 strains.

1. Glycine N-Methyltransferase, EC 2.1.1.156, 2.1.1.162, 2.1.1.20
   S-Adenosyl-L-methionine + Glycine → S-Adenosyl-L-homocysteine + H+ + Sarcosine  (cytoplasm)
   Rhea 19940; KEGG R00367; MetaNetX MNXR100391

2. S-adenosyl-L-methionine:sarcosine N-methyltransferase
   S-Adenosyl-L-methionine + Sarcosine → S-Adenosyl-L-homocysteine + N,N-dimethylglycine + H+  (cytoplasm)

3. S-adenosyl-L-methionine:N,N-dimethylglycine N-methyltransferase
   S-Adenosyl-L-methionine + N,N-dimethylglycine → S-Adenosyl-L-homocysteine + glycine betaine + H+  (cytoplasm)

4. 3-Phospho-D-glycerateNAD+ 2-oxidoreductase, EC 1.1.1.95
   3-Phospho-D-glycerate + NAD+ ⇌ 3-phosphonatooxypyruvate(3-) + H+ + NADH  (cytoplasm)
   Genes: JCM13995_RS03640 or JCM13995_RS07395
   MetaNetX MNXR4184

5. Phosphoserine Transaminase, EC 2.6.1.52
   3-phosphonatooxypyruvate(3-) + L-glutamate → 2-Oxoglutarate + O-Phospho-L-serine  (cytoplasm)
   Genes: JCM13995_RS07400
   Rhea 14332; KEGG R04173; MetaNetX MNXR103225

6. Phosphoserine Phosphatase (L-Serine), EC 3.1.3.3
   H2O + O-Phospho-L-serine → phosphate + L-serine  (cytoplasm)
   Rhea 21211; KEGG R00582; MetaNetX MNXR103260

7. d_Serine deaminase, EC 4.3.1.18
   D-serine → Ammonium + Pyruvate  (cytoplasm)
   Genes: JCM13995_RS09985
   MetaNetX MNXR84189

Genes: JCM13995_RS03640, JCM13995_RS07395, JCM13995_RS07400, JCM13995_RS09985